Tricarboxylic acid cycle in Erythrobacter neustonensis

Class: Carbohydrate metabolism. Proteins placed by automatic annotation (unreviewed entries).

Sub-pathway: isocitrate from oxaloacetate
Step 1 of 2: citrate synthase (unknown stereospecificity) (EC 2.3.3.16); citrate (Si)-synthase (EC 2.3.3.1). Genes: A9D12_12555 (A0A192D786)
  oxaloacetate + acetyl-CoA + H2O = citrate + CoA + H(+) [RHEA:16845]
Step 2 of 2: aconitate hydratase (EC 4.2.1.3); 2-methylisocitrate dehydratase (EC 4.2.1.99). Genes: A9D12_06835 (A0A192D3W4)
  citrate = D-threo-isocitrate [RHEA:10336]
  (2S,3R)-3-hydroxybutane-1,2,3-tricarboxylate = 2-methyl-cis-aconitate + H2O [RHEA:17941]

Sub-pathway: succinate from succinyl-CoA (ligase route)
Step 1 of 1: succinate--CoA ligase (ADP-forming) (EC 6.2.1.5); succinate--CoA ligase (GDP-forming) (EC 6.2.1.4). Genes: sucD (A9D12_13705, A0A192D728)
  succinate + ATP + CoA = succinyl-CoA + ADP + phosphate [RHEA:17661]
  GTP + succinate + CoA = succinyl-CoA + GDP + phosphate [RHEA:22120]
Step 1 of 1: succinate--CoA ligase (ADP-forming) (EC 6.2.1.5); succinate--CoA ligase (GDP-forming) (EC 6.2.1.4); malate--CoA ligase (EC 6.2.1.9). Genes: sucC (A9D12_04160, A0A192D2W1)
  succinate + ATP + CoA = succinyl-CoA + ADP + phosphate [RHEA:17661]
  GTP + succinate + CoA = succinyl-CoA + GDP + phosphate [RHEA:22120]
  (S)-malate + ATP + CoA = (S)-malyl-CoA + ADP + phosphate [RHEA:26193]

Sub-pathway: fumarate from succinate (eukaryal route)
Step 1 of 1: succinate dehydrogenase (EC 1.3.5.1). Genes: A9D12_12760 (A0A192D6D1), A9D12_13030 (A0A192D771)
  a quinone + succinate = fumarate + a quinol [RHEA:40523]

Sub-pathway: (S)-malate from fumarate
Step 1 of 1: fumarate hydratase (EC 4.2.1.2). Genes: fumC (A9D12_04625, A0A192D340)
  (S)-malate = fumarate + H2O [RHEA:12460]

Not placed at a step:
Other members. Genes: A9D12_13035 (A0A192D5E7)
